Cysteine Metabolism in Pantoea dispersa EGD AAK13
Subsystem of EMBL GEMs Pantoea dispersa EGD AAK13, a genome-scale metabolic model of Pantoea dispersa EGD AAK13. It holds 13 reactions and 31 genes.
The model file names no subsystems; reactions are grouped by the subsystem or pathway that their identifiers have in BiGG, VMH, KEGG or MetaCyc, so a group may be only a fragment of its pathway.

reaction | equation | compartment | EC | gene rule | PMID
Alanyl aminopeptidase (cys-gly) | Cys-Gly + H2O → L-Cysteine + Glycine | cytosol | 3.4.13.18 | WP_021506549.1 or pepA or WP_021507280.1 or WP_021508326.1 or WP_031279393.1 | -
Cysteine Desulfhydrase | L-Cysteine + H2O → Hydrogen sulfide + Ammonium + Pyruvate | cytosol | 4.4.1.8 | WP_021507523.1 or WP_021509082.1 or WP_021509590.1 or WP_021509902.1 | -
Cysteine synthase | O-Acetyl-L-serine + Hydrogen sulfide → Acetate + L-Cysteine + H+ | cytosol | 2.5.1.65 | K7H94_RS13900 or WP_021508078.1 or cysK | -
Cysteine desulfurase | L-Cysteine → L-Alanine + Sulfur | cytosol | - | WP_021506549.1 | -
D-cysteine desulfhydrase | D-Cysteine + H2O → Hydrogen sulfide + Ammonium + Pyruvate | cytosol | 4.4.1.15 | WP_021509902.1 or fliZ | -
Sulfate adenyltransferase | ATP + GTP + H2O + Sulfate → Adenosine 5'-phosphosulfate + GDP + Phosphate + Diphosphate | cytosol | 2.7.7.4 | WP_081035981.1 or (WP_021507353.1 and cysD) | -
Adenylyl-sulfate kinase | Adenosine 5'-phosphosulfate + ATP → ADP + H+ + 3'-Phosphoadenylyl sulfate | cytosol | 2.7.1.25 | cysC or WP_021509327.1 | -
Phosphoadenylyl-sulfate reductase (thioredoxin) | 3'-Phosphoadenylyl sulfate + Reduced thioredoxin → 2 H+ + Adenosine 3',5'-bisphosphate + Sulfite + Oxidized thioredoxin | cytosol | 1.8.4.8 | trxA or trxC or WP_021507357.1 or (trxA and WP_021507357.1) or (trxC and WP_021507357.1) | -
3',5'-bisphosphate nucleotidase | H2O + Adenosine 3',5'-bisphosphate → AMP + Phosphate | cytosol | 3.1.3.7 | cysQ | -
Sulfite reductase  NADPH2 | 5 H+ + 3 NADPH + Sulfite → 3 H2O + Hydrogen sulfide + 3 NADP+ | cytosol | 1.8.1.2 | mioC or (WP_021507358.1 and WP_031279681.1) | -
Phosphoadenylyl-sulfate reductase (glutaredoxin) | Glutaredoxin (reduced) + 3'-Phosphoadenylyl sulfate → Glutaredoxin (oxidized) + 2 H+ + Adenosine 3',5'-bisphosphate + Sulfite | cytosol | 1.8.4.8 | K7H94_RS12285 or K7H94_RS10320 or WP_021507357.1 or (grxC and WP_021507357.1) or (K7H94_RS12285 and WP_021507357.1) or (K7H94_RS10320 and WP_021507357.1) or (WP_021506432.1 and WP_021507357.1) | -
Serine O-acetyltransferase | Acetyl-CoA + L-Serine ⇌ O-Acetyl-L-serine + CoA | cytosol | 2.3.1.30 | cysE | -
O-acetyl-L-serine sulfhydrylase | O-Acetyl-L-serine + Thiosulfate → Acetate + S-Sulfo-L-cysteine | cytosol | 2.5.1.47 | WP_021508078.1 or fliI | -